Organism: Pontibacter ramchanderi. Proteins placed by automatic annotation (unreviewed entries).

Sub-pathway: IMP from hypoxanthine
Step 1 of 1: hypoxanthine phosphoribosyltransferase (EC 2.4.2.8). Genes: BD749_3229 (A0A2N3U9G5)
  IMP + diphosphate = hypoxanthine + 5-phospho-alpha-D-ribose 1-diphosphate [RHEA:17973]
  GMP + diphosphate = guanine + 5-phospho-alpha-D-ribose 1-diphosphate [RHEA:25424]

Pathway: IMP biosynthesis via salvage pathway (purine metabolism) in Pontibacter ramchanderi.
